Carbon fixation pathways in prokaryotes - Psychrobacter cibarius
KEGG pathway pcia00720
Organism: Psychrobacter cibarius (Prokaryotes > Bacteria > other Gammaproteobacteria > Psychrobacter)
Genes are placed on KEGG's reference pathway by orthology. The organism may not use every step.
Class: Metabolism > Energy metabolism

Phosphate acetyltransferase-acetate kinase pathway, acetyl-CoA => acetate (module M00579, complete in this genome):
1. Acetyl-CoA <=> Acetyl phosphate. Acetyl-CoA + Orthophosphate <=> CoA + Acetyl phosphate (R00230, EC 2.3.1.8). Catalysed by phosphate acetyltransferase: pta (Q6344_01340).
2. Acetyl phosphate <=> Acetate. ATP + Acetate <=> ADP + Acetyl phosphate (R00315, EC 2.7.2.1). Catalysed by acetate kinase: Q6344_01345.

Reductive citrate cycle (Arnon-Buchanan cycle) (module M00173, partly present):
1. Acetyl-CoA => Pyruvate. Reaction R01196 or R10866. No gene is listed for this step.
2. Pyruvate => Phosphoenolpyruvate. ATP + Pyruvate + H2O <=> AMP + Phosphoenolpyruvate + Orthophosphate (R00199, EC 2.7.9.2). Catalysed by pyruvate, water dikinase: ppsA (Q6344_05300).
3. Phosphoenolpyruvate => Oxaloacetate. Orthophosphate + Oxaloacetate <=> H2O + Phosphoenolpyruvate + CO2 (R00345, EC 4.1.1.31). Catalysed by phosphoenolpyruvate carboxylase: ppc (Q6344_03400).
4. Oxaloacetate => (S)-Malate. (S)-Malate + NAD+ <=> Oxaloacetate + NADH + H+ (R00342, EC 1.1.1.37). Catalysed by malate dehydrogenase: Q6344_12060.
5. (S)-Malate <=> Fumarate. (S)-Malate <=> Fumarate + H2O (R01082, EC 4.2.1.2). Catalysed by fumarate hydratase, class II: fumC (Q6344_11160).
6. Fumarate <=> Succinate. Quinone + Succinate <=> Hydroquinone + Fumarate (R02164, EC 1.3.5.1). Catalysed by succinate dehydrogenase flavoprotein subunit: sdhA (Q6344_00645); succinate dehydrogenase iron-sulfur subunit: Q6344_00650; succinate dehydrogenase cytochrome b subunit: sdhC (Q6344_00635); succinate dehydrogenase membrane anchor subunit: sdhD (Q6344_00640).
7. Succinate => Succinyl-CoA. ATP + Succinate + CoA <=> ADP + Orthophosphate + Succinyl-CoA (R00405, EC 6.2.1.5). Catalysed by succinyl-CoA synthetase alpha subunit: sucD (Q6344_00675); succinyl-CoA synthetase beta subunit: sucC (Q6344_00670).
8. Succinyl-CoA => 2-Oxoglutarate. Reaction R01197. No gene is listed for this step.
9. 2-Oxoglutarate => Isocitrate. Isocitrate + NADP+ <=> 2-Oxoglutarate + CO2 + NADPH + H+ (R00267, EC 1.1.1.42). Catalysed by isocitrate dehydrogenase: icd (Q6344_01865), Q6344_01870.
10. Isocitrate => cis-Aconitate. Isocitrate <=> cis-Aconitate + H2O (R01900, EC 4.2.1.3). Catalysed by aconitate hydratase: acnA (Q6344_13865); aconitate hydratase 2 / 2-methylisocitrate dehydratase: acnB (Q6344_09615).
11. cis-Aconitate => Citrate. Citrate <=> cis-Aconitate + H2O (R01325, EC 4.2.1.3). Catalysed by aconitate hydratase: acnA; aconitate hydratase 2 / 2-methylisocitrate dehydratase: acnB.
12. Citrate => (3S)-Citryl-CoA. Reaction R01322. No gene is listed for this step.
13. (3S)-Citryl-CoA => Oxaloacetate + Acetyl-CoA. Reaction R00354. No gene is listed for this step.

Further reactions:
* Acetyl-CoA => Malonyl-CoA. ATP + Acetyl-CoA + HCO3- <=> ADP + Orthophosphate + Malonyl-CoA (R00742, EC 6.4.1.2). Catalysed by acetyl-CoA carboxylase, biotin carboxylase subunit: accC (Q6344_06045); acetyl-CoA carboxylase carboxyl transferase subunit alpha: Q6344_01040; acetyl-CoA carboxylase carboxyl transferase subunit beta: accD (Q6344_02830); acetyl-CoA carboxylase biotin carboxyl carrier protein: accB (Q6344_06050).
* Acetoacetyl-CoA => Acetyl-CoA. 2 Acetyl-CoA <=> CoA + Acetoacetyl-CoA (R00238, EC 2.3.1.9). Catalysed by acetyl-CoA C-acetyltransferase: Q6344_01685, Q6344_05485, Q6344_08575.
* 10-Formyltetrahydrofolate => 5,10-Methenyltetrahydrofolate. 5,10-Methenyltetrahydrofolate + H2O <=> 10-Formyltetrahydrofolate + H+ (R01655, EC 3.5.4.9). Catalysed by methylenetetrahydrofolate dehydrogenase (NADP+) / methenyltetrahydrofolate cyclohydrolase: folD (Q6344_03780).
* 5,10-Methenyltetrahydrofolate => 5,10-Methylenetetrahydrofolate. 5,10-Methylenetetrahydrofolate + NADP+ <=> 5,10-Methenyltetrahydrofolate + NADPH (R01220, EC 1.5.1.5). Catalysed by methylenetetrahydrofolate dehydrogenase (NADP+) / methenyltetrahydrofolate cyclohydrolase: folD.
* 5,10-Methylenetetrahydrofolate => 5-Methyltetrahydrofolate. 5-Methyltetrahydrofolate + NAD+ <=> 5,10-Methylenetetrahydrofolate + NADH + H+ (R07168, EC 1.5.1.54). Catalysed by methylenetetrahydrofolate reductase (NADH): Q6344_07565.
* Acetate => Acetyl-CoA. ATP + Acetate + CoA <=> AMP + Diphosphate + Acetyl-CoA (R00235, EC 6.2.1.1). Catalysed by acetyl-CoA synthetase: acs (Q6344_01240), Q6344_08765.

Modules complete in this genome:
* Phosphate acetyltransferase-acetate kinase pathway, acetyl-CoA => acetate (M00579)
